Protein lipoylation via endogenous pathway in Novosphingobium umbonatum

Class: Protein modification. Proteins placed by automatic annotation (unreviewed entries).

Sub-pathway: protein N(6)-(lipoyl)lysine from octanoyl-[acyl-carrier-protein]
Step 1 of 2: lipoyl(octanoyl) transferase (EC 2.3.1.181). Genes: lipB (EOE18_09215, A0A3S3TP91)
  octanoyl-[ACP] + L-lysyl-[protein] = N(6)-octanoyl-L-lysyl-[protein] + holo-[ACP] + H(+) [RHEA:17665]
Step 2 of 2: lipoyl synthase (EC 2.8.1.8). Genes: lipA (EOE18_05515, A0A3S2YAQ1)
  [[Fe-S] cluster scaffold protein carrying a second [4Fe-4S](2+) cluster] + N(6)-octanoyl-L-lysyl-[protein] + 2 oxidized [2Fe-2S]-[ferredoxin] + 2 S-adenosyl-L-methionine + 4 H(+) = [[Fe-S] cluster scaffold protein] + N(6)-[(R)-dihydrolipoyl]-L-lysyl-[protein] + 4 Fe(3+) + 2 hydrogen sulfide + 2 5'-deoxyadenosine + 2 L-methionine + 2 reduced [2Fe-2S]-[ferredoxin] [RHEA:16585]
